# Nitrogen metabolism - Tetragenococcus halophilus NBRC 12172
KEGG pathway thl00910
Organism: Tetragenococcus halophilus NBRC 12172 (Prokaryotes > Bacteria > Bacilli > Tetragenococcus)
Genes are placed on KEGG's reference pathway by orthology. The organism may not use every step.
Class: Metabolism > Energy metabolism

The biological process of the nitrogen cycle is a complex interplay among different microorganisms catalyzing different reactions, where nitrogen is found in various oxidation states ranging from +5 in nitrate to -3 in ammonia. The core nitrogen cycle involves four reduction pathways and two oxidation pathways. Nitrogen fixation is the process of reducing atmospheric molecular nitrogen to ammonia, a biologically useful reduced form incorporated into amino acids and other vital compounds. The ability of fixing atmospheric nitrogen by the nitrogenase enzyme complex is present in restricted prokaryotes (diazotrophs). The other reduction pathways are assimilatory nitrate reduction and dissimilatory nitrate reduction both for conversion to ammonia, and denitrification. Denitrification is a respiration in which nitrate or nitrite is reduced as a terminal electron acceptor under low oxygen or anoxic conditions, producing gaseous nitrogen compounds (N2, NO and N2O) to the atmosphere. The two oxidation pathways are nitrification and anaerobic ammonium oxidation (anammox). Nitrification is the oxidation of ammonia (NH3) with oxygen into nitrite followed by the oxidation of nitrite into nitrate. The first step is performed by ammonia-oxidizing microorganisms (e.g., Nitrosomonas and Nitrosococcus) and the second step by nitrite-oxidizing microorganisms (e.g., Nitrobacter). Anammox is a biochemical process of oxidizing ammonium (NH4+) into dinitrogen gas (N2) using nitrite as an electron acceptor. It occurs in the anammoxosome, a membrane bound compartment inside the cytoplasm, of anammox bacteria (e.g., Planctomycetes).

Reactions
- Carbamoyl phosphate => Carbamate. ATP + Carbamate <=> ADP + Carbamoyl phosphate (R01395, EC 2.7.2.2). Catalysed by carbamate kinase: arcC (TEH_06340), arcC (TEH_24890), arcC (TEH_01270), TEH_05400.
- Ammonia => L-Glutamine. ATP + L-Glutamate + Ammonia <=> ADP + Orthophosphate + L-Glutamine (R00253, EC 6.3.1.2). Catalysed by glutamine synthetase: glnA (TEH_22490), glnA (TEH_09850).
- L-Glutamate <=> Ammonia. L-Glutamate + NADP+ + H2O <=> 2-Oxoglutarate + Ammonia + NADPH + H+ (R00248, EC 1.4.1.13, 1.4.1.4). Catalysed by glutamate dehydrogenase (NADP+): gdh (TEH_08190); glutamate synthase (NADPH) small chain: TEH_06420.
- L-Glutamine => L-Glutamate. 2 L-Glutamate + NADP+ <=> L-Glutamine + 2-Oxoglutarate + NADPH + H+ (R00114, EC 1.4.1.13). Catalysed by glutamate synthase (NADPH) small chain: TEH_06420.
- CO2 => HCO3-. HCO3- + H+ <=> CO2 + H2O (R10092, EC 4.2.1.1). Catalysed by carbonic anhydrase: TEH_13900.
